A KEGG organism pathway
Organism: Paracoccus zhejiangensis (Prokaryotes > Bacteria > Alphaproteobacteria > Paracoccus)
The steps and any description are KEGG's general ones. This genome's genes are matched to them by orthology.

[Reaction sequence 1 (genes listed for only part of it)]
1) Phenylacetic acid => Phenylacetyl-CoA. ATP + Phenylacetic acid + CoA <=> AMP + Diphosphate + Phenylacetyl-CoA (R02539, EC 6.2.1.30). Catalysed by phenylacetate-CoA ligase: paaF (CX676_20180).
2) Phenylacetyl-CoA => 2-(1,2-Epoxy-1,2-dihydrophenyl)acetyl-CoA. Phenylacetyl-CoA + Oxygen + NADPH + H+ <=> 2-(1,2-Epoxy-1,2-dihydrophenyl)acetyl-CoA + H2O + NADP+ (R09838, EC 1.14.13.149). Catalysed by ring-1,2-phenylacetyl-CoA epoxidase subunit PaaA: CX676_20135, CX676_20160; ring-1,2-phenylacetyl-CoA epoxidase subunit PaaB: CX676_20140; ring-1,2-phenylacetyl-CoA epoxidase subunit PaaC: paaI (CX676_20145); ring-1,2-phenylacetyl-CoA epoxidase subunit PaaD: paaJ (CX676_20150); ring-1,2-phenylacetyl-CoA epoxidase subunit PaaE: paaK (CX676_20155).
3) 2-(1,2-Epoxy-1,2-dihydrophenyl)acetyl-CoA <=> 2-Oxepin-2(3H)-ylideneacetyl-CoA (R09837, EC 5.3.3.18). Catalysed by 2-(1,2-epoxy-1,2-dihydrophenyl)acetyl-CoA isomerase: CX676_07040, paaB (CX676_20190), CX676_20635.
4) 2-Oxepin-2(3H)-ylideneacetyl-CoA => 3-Oxo-5,6-dehydrosuberyl-CoA semialdehyde. 2-Oxepin-2(3H)-ylideneacetyl-CoA + H2O <=> 3-Oxo-5,6-dehydrosuberyl-CoA semialdehyde (R09836, EC 3.3.2.12). Catalysed by oxepin-CoA hydrolase / 3-oxo-5,6-dehydrosuberyl-CoA semialdehyde dehydrogenase: CX676_20165.
5) 3-Oxo-5,6-dehydrosuberyl-CoA semialdehyde => 3-Oxo-5,6-dehydrosuberyl-CoA. 3-Oxo-5,6-dehydrosuberyl-CoA semialdehyde + NADP+ + H2O <=> 3-Oxo-5,6-dehydrosuberyl-CoA + NADPH + H+ (R09820, EC 1.2.1.91). Catalysed by oxepin-CoA hydrolase / 3-oxo-5,6-dehydrosuberyl-CoA semialdehyde dehydrogenase: CX676_20165.
6) 3-Oxo-5,6-dehydrosuberyl-CoA => 5-Carboxy-2-pentenoyl-CoA. 3-Oxo-5,6-dehydrosuberyl-CoA + CoA <=> 5-Carboxy-2-pentenoyl-CoA + Acetyl-CoA (R09839, EC 2.3.1.223). Catalysed by 2-(1,2-epoxy-1,2-dihydrophenyl)acetyl-CoA isomerase: CX676_07040, paaB, CX676_20635.
7) 5-Carboxy-2-pentenoyl-CoA => (3S)-3-Hydroxyadipyl-CoA. Reaction R06942. No gene is listed for this step.
8) (3S)-3-Hydroxyadipyl-CoA => 3-Oxoadipyl-CoA. (3S)-3-Hydroxyadipyl-CoA + NAD+ <=> 3-Oxoadipyl-CoA + NADH + H+ (R06941, EC 1.1.1.157). Catalysed by 3-hydroxybutyryl-CoA dehydrogenase: CX676_11365.
9) 3-Oxoadipyl-CoA => Succinyl-CoA. Reaction R00829. No gene is listed for this step.

[Further reactions]
* trans-Cinnamate => cis-3-(3-Carboxyethenyl)-3,5-cyclohexadiene-1,2-diol. trans-Cinnamate + Oxygen + NADH + H+ <=> cis-3-(3-Carboxyethenyl)-3,5-cyclohexadiene-1,2-diol + NAD+ (R06783, EC 1.14.12.19). Catalysed by 3-phenylpropionate/trans-cinnamate dioxygenase ferredoxin reductase component: CX676_17840.
* Phenylpropanoate => cis-3-(Carboxy-ethyl)-3,5-cyclo-hexadiene-1,2-diol. Phenylpropanoate + Oxygen + NADH + H+ <=> cis-3-(Carboxy-ethyl)-3,5-cyclo-hexadiene-1,2-diol + NAD+ (R06782, EC 1.14.12.19). Catalysed by 3-phenylpropionate/trans-cinnamate dioxygenase ferredoxin reductase component: CX676_17840.
* Phenylacetyl-CoA => Phenylacetic acid. Phenylacetyl-CoA + H2O <=> Phenylacetic acid + CoA (R09840, EC 3.1.2.-). Catalysed by acyl-CoA thioesterase: paaD (CX676_20185).
* Phenylpyruvate <=> L-Phenylalanine. L-Phenylalanine + 2-Oxoglutarate <=> Phenylpyruvate + L-Glutamate (R00694, EC 2.6.1.1, 2.6.1.9). Catalysed by aspartate aminotransferase: CX676_01205; aspartate aminotransferase: CX676_16825; histidinol-phosphate aminotransferase: CX676_05195, CX676_07420.
* Phenylpyruvate => 2-Hydroxyphenylacetate. Phenylpyruvate + Oxygen <=> 2-Hydroxyphenylacetate + CO2 (R01372, EC 1.13.11.27). Catalysed by 4-hydroxyphenylpyruvate dioxygenase: hppD (CX676_07350).
* D-Phenylalanine <=> Phenylpyruvate. D-Phenylalanine + 2-Oxoglutarate <=> Phenylpyruvate + D-Glutamate (R01582, EC 2.6.1.21). Catalysed by D-alanine transaminase: CX676_15575.
* 2-Phenylacetamide => Phenylacetic acid. 2-Phenylacetamide + H2O <=> Phenylacetic acid + Ammonia (R02540, EC 3.5.1.4). Catalysed by amidase: CX676_06620.
* L-Phenylalanine => 2-Phenylacetamide. L-Phenylalanine + Oxygen <=> 2-Phenylacetamide + CO2 (R00698, EC 1.11.1.21). Catalysed by catalase-peroxidase: katG (CX676_14325).
* Phenethylamine <=> Phenylacetaldehyde. Phenethylamine + Oxygen + H2O <=> Phenylacetaldehyde + Ammonia + Hydrogen peroxide (R02613, EC 1.4.3.4). Catalysed by monoamine oxidase: CX676_06970.

Name of this pathway: Phenylalanine metabolism - Paracoccus zhejiangensis
KEGG pathway pzh00360
Class: Metabolism > Amino acid metabolism
